Pathway: Nitrogen metabolism - Hymenobacter sublimis
KEGG pathway hsb00910
Organism: Hymenobacter sublimis (Prokaryotes > Bacteria > Bacteroidota > Hymenobacter)
Genes are placed on KEGG's reference pathway by orthology. The organism may not use every step.
Class: Metabolism > Energy metabolism

The biological process of the nitrogen cycle is a complex interplay among many microorganisms catalyzing different reactions, where nitrogen is found in various oxidation states ranging from +5 in nitrate to -3 in ammonia. The core nitrogen cycle involves four reduction pathways and two oxidation pathways. Nitrogen fixation is the process of reducing atmospheric molecular nitrogen to ammonia, a biologically useful reduced form incorporated into amino acids and other vital compounds. The ability of fixing atmospheric nitrogen by the nitrogenase enzyme complex is present in restricted prokaryotes (diazotrophs). The other reduction pathways are assimilatory nitrate reduction and dissimilatory nitrate reduction both for conversion to ammonia, and denitrification. Denitrification is a respiration in which nitrate or nitrite is reduced as a terminal electron acceptor under low oxygen or anoxic conditions, producing gaseous nitrogen compounds (N2, NO and N2O) to the atmosphere. The two oxidation pathways are nitrification and anaerobic ammonium oxidation (anammox). Nitrification is the oxidation of ammonia (NH3) with oxygen into nitrite followed by the oxidation of nitrite into nitrate. The first step is performed by ammonia-oxidizing microorganisms (e.g., Nitrosomonas and Nitrosococcus) and the second step by nitrite-oxidizing microorganisms (e.g., Nitrobacter). Anammox is a biochemical process of oxidizing ammonium (NH4+) into dinitrogen gas (N2) using nitrite as an electron acceptor. It occurs in the anammoxosome, a membrane bound compartment inside the cytoplasm, of anammox bacteria (e.g., Planctomycetes).

Reactions:
- Ammonia => L-Glutamine. ATP + L-Glutamate + Ammonia <=> ADP + Orthophosphate + L-Glutamine (R00253, EC 6.3.1.2). Catalysed by glutamine synthetase: MWH26_09235.
- L-Glutamate <=> Ammonia. L-Glutamate + NAD+ + H2O <=> 2-Oxoglutarate + Ammonia + NADH + H+ (R00243, EC 1.4.1.3). Catalysed by glutamate dehydrogenase (NAD(P)+): MWH26_00745, MWH26_18615.
- L-Glutamate <=> Ammonia. L-Glutamate + NADP+ + H2O <=> 2-Oxoglutarate + Ammonia + NADPH + H+ (R00248, EC 1.4.1.3). Catalysed by glutamate dehydrogenase (NAD(P)+): MWH26_00745, MWH26_18615.
- CO2 => HCO3-. HCO3- + H+ <=> CO2 + H2O (R10092, EC 4.2.1.1). Catalysed by carbonic anhydrase: MWH26_05100.

Compounds on the reference map, across all species:
Oxygen; CO2; Ammonia; L-Glutamate; Formate; L-Glutamine; Nitrite; Carbamoyl phosphate; Hydroxylamine; Nitrate; HCO3-; Formamide; Nitric oxide; Nitrogen; Nitrile; Nitrous oxide; Cyanate; Carbamate; Hydrazine; Nitroalkane

Related pathways:
- Arginine biosynthesis; Alanine, aspartate and glutamate metabolism; Cyanoamino acid metabolism; Glyoxylate and dicarboxylate metabolism; Methane metabolism; Other carbon fixation pathways
